Organism: Pseudoalteromonas espejiana. Proteins placed by automatic annotation (unreviewed entries).

Sub-pathway: 1-deoxy-D-xylulose 5-phosphate from D-glyceraldehyde 3-phosphate and pyruvate
Step 1 of 1: 1-deoxy-D-xylulose-5-phosphate synthase (EC 2.2.1.7). Genes: dxs (PES01_26710, A0A510XXP6)
  D-glyceraldehyde 3-phosphate + pyruvate + H(+) = 1-deoxy-D-xylulose 5-phosphate + CO2 [RHEA:12605]

Pathway: 1-deoxy-D-xylulose 5-phosphate biosynthesis (metabolic intermediate biosynthesis) in Pseudoalteromonas espejiana.
